Pathway: Biosynthesis of unsaturated fatty acids - Leptospira santarosai
KEGG pathway lst01040
Organism: Leptospira santarosai (Prokaryotes > Bacteria > Spirochaetota > Leptospira)
Derived from the reference map by orthology, which does not show that the pathway is active here.
Class: Metabolism > Lipid metabolism

Reactions
  Palmitoyl-CoA => Hexadecanoic acid. Palmitoyl-CoA + H2O <=> CoA + Hexadecanoic acid (R01274, EC 3.1.2.2, 3.1.2.-). Catalysed by acyl-CoA thioesterase I: LSS_11720, LSS_15856; acyl-CoA thioesterase: LSS_20476.
  Stearoyl-CoA => Oleoyl-CoA. Stearoyl-CoA + 2 Ferrocytochrome b5 + Oxygen + 2 H+ <=> Oleoyl-CoA + 2 Ferricytochrome b5 + 2 H2O (R02222, EC 1.14.19.1). Catalysed by stearoyl-CoA desaturase (Delta-9 desaturase): LSS_18803.
  Palmitoyl-CoA => Palmitoleoyl-CoA. Palmitoyl-CoA + 2 Ferrocytochrome b5 + Oxygen + 2 H+ <=> Palmitoleoyl-CoA + 2 Ferricytochrome b5 + 2 H2O (R12173, EC 1.14.19.1). Catalysed by stearoyl-CoA desaturase (Delta-9 desaturase): LSS_18803.
